Photosynthesis > calvin cycle > ribulose-1,5-bisphosphat carboxylase/oxygenase (RuBisCo) activity > RuBisCo assembly > CPN60 chaperonin heterodimer > subunit alpha
Setaria viridis, MapMan bin assignment (PLAZA 5.0)

Identifier: 1.2.1.2.1.1
Parent bin: Photosynthesis > calvin cycle > ribulose-1,5-bisphosphat carboxylase/oxygenase (RuBisCo) activity > RuBisCo assembly > CPN60 chaperonin heterodimer

Genes assigned to this bin (3):
- LOC117839191 (ruBisCO large subunit-binding protein subunit alpha)
- LOC117844756 (ruBisCO large subunit-binding protein subunit alpha)
- LOC117849615 (ruBisCO large subunit-binding protein subunit alpha, chloroplastic)
